Chromatin organisation > post-translational histone modification > histone deacetylation > HD1 histone deacetylase family > class-I histone deacetylase activities
Triticum turgidum, MapMan bin assignment (PLAZA 5.0)

Identifier: 12.3.2.1.1
Parent bin: Chromatin organisation > post-translational histone modification > histone deacetylation > HD1 histone deacetylase family
Child terms with annotated genes: Chromatin organisation > post-translational histone modification > histone deacetylation > HD1 histone deacetylase family > class-I histone deacetylase activities > HDA9-PWR deacetylation complex (5); Chromatin organisation > post-translational histone modification > histone deacetylation > HD1 histone deacetylase family > class-I histone deacetylase activities > SNL-HDA19 histone deacetylase complex (12); Chromatin organisation > post-translational histone modification > histone deacetylation > HD1 histone deacetylase family > class-I histone deacetylase activities > histone deacetylase (HDA8) (8)

Chromatin organisation > post-translational histone modification > histone deacetylation > HD1 histone deacetylase family > class-I histone deacetylase activities > HDA9-PWR deacetylation complex (5):
TRITD1Bv1G026890, TRITD2Av1G103950, TRITD2Av1G178520, TRITD2Bv1G104050, TRITD2Bv1G147060

Chromatin organisation > post-translational histone modification > histone deacetylation > HD1 histone deacetylase family > class-I histone deacetylase activities > SNL-HDA19 histone deacetylase complex (12):
TRITD3Bv1G052810 TRITD1Bv1G000730 TRITD1Av1G000450 TRITD6Bv1G022530 TRITD3Bv1G000950 TRITD2Bv1G000810 TRITD6Av1G015780 TRITD3Av1G044240 TRITD6Av1G081960 TRITD2Av1G000100 TRITD6Bv1G086310 TRITD7Bv1G147450

Chromatin organisation > post-translational histone modification > histone deacetylation > HD1 histone deacetylase family > class-I histone deacetylase activities > histone deacetylase (HDA8) (8):
TRITD1Av1G171230, TRITD1Bv1G156760, TRITD2Av1G178520, TRITD2Bv1G147060, TRITD6Av1G081960, TRITD6Bv1G086310, TRITD7Av1G198070, TRITD7Bv1G147450
